A KEGG organism pathway
Organism: Sagittula stellata (Prokaryotes > Bacteria > Alphaproteobacteria > Sagittula)
Derived from the reference map by orthology, which does not show that the pathway is active here.
Only part of this genome's gene assignments is listed here.

Reaction sequence 1 (genes listed for only part of it)
1. 5-(2-Hydroxyethyl)-4-methylthiazole => 4-Methyl-5-(2-phosphooxyethyl)thiazole. ATP + 5-(2-Hydroxyethyl)-4-methylthiazole <=> ADP + 4-Methyl-5-(2-phosphooxyethyl)thiazole (R04448, EC 2.7.1.50). Catalysed by hydroxyethylthiazole kinase: thiM (ABFK29_15985).
2. New starting compound: 4-Amino-5-hydroxymethyl-2-methylpyrimidine => 4-Amino-2-methyl-5-(phosphooxymethyl)pyrimidine. ATP + 4-Amino-5-hydroxymethyl-2-methylpyrimidine <=> ADP + 4-Amino-2-methyl-5-(phosphooxymethyl)pyrimidine (R03471, EC 2.7.1.49). Catalysed by hydroxymethylpyrimidine/phosphomethylpyrimidine kinase: thiD (ABFK29_15995).
3. 4-Amino-2-methyl-5-(phosphooxymethyl)pyrimidine => 4-Amino-5-hydroxymethyl-2-methylpyrimidine diphosphate. ATP + 4-Amino-2-methyl-5-(phosphooxymethyl)pyrimidine <=> ADP + 4-Amino-5-hydroxymethyl-2-methylpyrimidine diphosphate (R04509, EC 2.7.4.7). Catalysed by hydroxymethylpyrimidine/phosphomethylpyrimidine kinase: thiD.
4. 4-Amino-5-hydroxymethyl-2-methylpyrimidine diphosphate + 4-Methyl-5-(2-phosphooxyethyl)thiazole => Thiamin monophosphate. Reaction R03223.

Further reactions
- Thiamine => Thiamin diphosphate. ATP + Thiamine <=> AMP + Thiamin diphosphate (R00619, EC 2.7.6.2). Catalysed by thiamine pyrophosphokinase: ABFK29_08010.
- D-Glyceraldehyde 3-phosphate + Pyruvate => 1-Deoxy-D-xylulose 5-phosphate. Pyruvate + D-Glyceraldehyde 3-phosphate <=> 1-Deoxy-D-xylulose 5-phosphate + CO2 (R05636, EC 2.2.1.7). Catalysed by 1-deoxy-D-xylulose-5-phosphate synthase: dxs (ABFK29_17480).

This pathway is Thiamine metabolism - Sagittula stellata.
KEGG pathway sstl00730
Class: Metabolism > Metabolism of cofactors and vitamins

Modules complete in this genome
- Thiamine salvage pathway, HMP/HET => TMP (M00899)
